One subsystem of EMBL GEMs Leptospira noguchii serovar Panama str CZ214, a genome-scale metabolic model of Leptospira noguchii serovar Panama str CZ214: 3 reactions and 1 gene.
The model file names no subsystems; reactions are grouped by the subsystem or pathway that their identifiers have in BiGG, VMH, KEGG or MetaCyc, so a group may be only a fragment of its pathway.

reaction | equation | compartment | EC | gene rule | PMID
FMN reductase  NADPH dependent | FMN + H+ + NADPH => NADP+ + Flavin mononucleotide reduced | cytosol | - | - | -
Menaquinol oxidase  71 protons | 2 H+ [cytosol] + 0.5 O2 [cytosol] + Menaquinol 7 [cytosol] => H2O [cytosol] + 2 H+ [extracellular space] + Menaquinone 7 [cytosol] | several | - | - | -
NADH dehydrogenase  Menaquinone 7  no proton | H+ + NADH + Menaquinone 7 => NAD+ + Menaquinol 7 | cytosol | - | WP_017213407.1 | -

Subsystem: Membrane bioenergetics